Heme O biosynthesis in Terriglobus saanensis SP1PR4

Class: Porphyrin-containing compound metabolism. Proteins placed by automatic annotation (unreviewed entries).

Sub-pathway: heme O from protoheme
Step 1 of 1: heme o synthase (EC 2.5.1.141). Genes: ctaB (AciPR4_0905, E8V7P0)
  heme b + (2E,6E)-farnesyl diphosphate + H2O = Fe(II)-heme o + diphosphate [RHEA:28070]
